One subsystem of EMBL GEMs Chitinophaga niabensis DSM 24787, a genome-scale metabolic model of Chitinophaga niabensis DSM 24787: 123 reactions and 42 genes.
The model file names no subsystems; reactions are grouped by the subsystem or pathway that their identifiers have in BiGG, VMH, KEGG or MetaCyc, so a group may be only a fragment of its pathway.

- 1,2-Diacyl-sn-glycerol (didodecanoyl, n-C12:0) [periplasm] => 1,2-Diacyl-sn-glycerol (didodecanoyl, n-C12:0) [cytosol]. 1,2 diacylglycerol transport via flipping (periplasm to cytoplasm, n-C12:0), no gene assigned.
- 1,2-Diacyl-sn-glycerol (ditetradecanoyl, n-C14:0) [periplasm] => 1,2-Diacyl-sn-glycerol (ditetradecanoyl, n-C14:0) [cytosol]. 1,2 diacylglycerol transport via flipping (periplasm to cytoplasm, n-C14:0), no gene assigned.
- 1,2-Diacyl-sn-glycerol (ditetradec-7-enoyl, n-C14:1) [periplasm] => 1,2-Diacyl-sn-glycerol (ditetradec-7-enoyl, n-C14:1) [cytosol]. 1,2 diacylglycerol transport via flipping (periplasm to cytoplasm, n-C14:1), no gene assigned.
- 1,2-Diacyl-sn-glycerol (dihexadec-9-enoyl, n-C16:1) [periplasm] => 1,2-Diacyl-sn-glycerol (dihexadec-9-enoyl, n-C16:1) [cytosol]. 1,2 diacylglycerol transport via flipping (periplasm to cytoplasm, n-C16:1), no gene assigned.
- 1,2-Diacyl-sn-glycerol (dioctadecanoyl, n-C18:0) [periplasm] => 1,2-Diacyl-sn-glycerol (dioctadecanoyl, n-C18:0) [cytosol]. 1,2 diacylglycerol transport via flipping (periplasm to cytoplasm, n-C18:0), no gene assigned.
- 1,2-Diacyl-sn-glycerol (dioctadec-11-enoyl, n-C18:1) [periplasm] => 1,2-Diacyl-sn-glycerol (dioctadec-11-enoyl, n-C18:1) [cytosol]. 1,2 diacylglycerol transport via flipping (periplasm to cytoplasm, n-C18:1), no gene assigned.
- 2-Acyl-sn-glycero-3-phosphoethanolamine (n-C12:0) [periplasm] => 2-Acyl-sn-glycero-3-phosphoethanolamine (n-C12:0) [cytosol]. 2-Acyl-sn-glycero-3-phosphoethanolamine (n-C12:0) transporter via facilitated diffusion (periplasm), no gene assigned.
- 2-Acyl-sn-glycero-3-phosphoethanolamine (n-C14:0) [periplasm] => 2-Acyl-sn-glycero-3-phosphoethanolamine (n-C14:0) [cytosol]. 2-Acyl-sn-glycero-3-phosphoethanolamine (n-C14:0) transporter via facilitated diffusion (periplasm), no gene assigned.
- 2-Acyl-sn-glycero-3-phosphoethanolamine (n-C14:1) [periplasm] => 2-Acyl-sn-glycero-3-phosphoethanolamine (n-C14:1) [cytosol]. 2-Acyl-sn-glycero-3-phosphoethanolamine (n-C14:1) transporter via facilitated diffusion (periplasm), no gene assigned.
- 2-Acyl-sn-glycero-3-phosphoethanolamine (n-C16:0) [periplasm] => 2-Acyl-sn-glycero-3-phosphoethanolamine (n-C16:0) [cytosol]. 2-Acyl-sn-glycero-3-phosphoethanolamine (n-C16:0) transporter via facilitated diffusion (periplasm), no gene assigned.
- 2-Acyl-sn-glycero-3-phosphoethanolamine (n-C18:0) [periplasm] => 2-Acyl-sn-glycero-3-phosphoethanolamine (n-C18:0) [cytosol]. 2-Acyl-sn-glycero-3-phosphoethanolamine (n-C18:0) transporter via facilitated diffusion (periplasm), no gene assigned.
- 2-Acyl-sn-glycero-3-phosphoglycerol (n-C12:0) [periplasm] => 2-Acyl-sn-glycero-3-phosphoglycerol (n-C12:0) [cytosol]. 2-Acyl-sn-glycero-3-phosphoglycerol (n-C12:0) transporter via facilitated diffusion (periplasm), no gene assigned.
- 2-Acyl-sn-glycero-3-phosphoglycerol (n-C14:0) [periplasm] => 2-Acyl-sn-glycero-3-phosphoglycerol (n-C14:0) [cytosol]. 2-Acyl-sn-glycero-3-phosphoglycerol (n-C14:0) transporter via facilitated diffusion (periplasm), no gene assigned.
- 2-Acyl-sn-glycero-3-phosphoglycerol (n-C14:1) [periplasm] => 2-Acyl-sn-glycero-3-phosphoglycerol (n-C14:1) [cytosol]. 2-Acyl-sn-glycero-3-phosphoglycerol (n-C14:1) transporter via facilitated diffusion (periplasm), no gene assigned.
- 2-Acyl-sn-glycero-3-phosphoglycerol (n-C16:0) [periplasm] => 2-Acyl-sn-glycero-3-phosphoglycerol (n-C16:0) [cytosol]. 2-Acyl-sn-glycero-3-phosphoglycerol (n-C16:0) transporter via facilitated diffusion (periplasm), no gene assigned.
- 2-Acyl-sn-glycero-3-phosphoglycerol (n-C16:1) [periplasm] => 2-Acyl-sn-glycero-3-phosphoglycerol (n-C16:1) [cytosol]. 2-Acyl-sn-glycero-3-phosphoglycerol (n-C16:1) transporter via facilitated diffusion (periplasm), no gene assigned.
- 2-Acyl-sn-glycero-3-phosphoglycerol (n-C18:1) [periplasm] => 2-Acyl-sn-glycero-3-phosphoglycerol (n-C18:1) [cytosol]. 2-Acyl-sn-glycero-3-phosphoglycerol (n-C18:1) transporter via facilitated diffusion (periplasm), no gene assigned.
- H+ [periplasm] + 2-Dehydro-D-gluconate [periplasm] => H+ [cytosol] + 2-Dehydro-D-gluconate [cytosol]. 2DHGLCNkt tpp, no gene assigned.
- Phosphate [cytosol] + 3-Phospho-D-glycerate [periplasm] => 3-Phospho-D-glycerate [cytosol] + Phosphate [periplasm]. 3 Phospho D glycerate phosphate antiporter periplasm, encoded by WP_084185904.1.
- H+ [periplasm] + 4-Hydroxybenzaldehyde [periplasm] => H+ [cytosol] + 4-Hydroxybenzaldehyde [cytosol]. 4-hydroxybenzoaldehyde transport in via proton symport  (periplasm), no gene assigned.
- H+ [periplasm] + 4-Hydroxyphenylacetate [periplasm] => H+ [cytosol] + 4-Hydroxyphenylacetate [cytosol]. 4 hydroxyphenylacetate transport in via proton symport periplasm, encoded by WP_074239072.1.
- 5-Dehydro-D-gluconate [periplasm] + H+ [periplasm] <=> 5-Dehydro-D-gluconate [cytosol] + H+ [cytosol]. 5-Dehydro-D-gluconate transport via proton symport, reversible (periplasm), encoded by WP_074240650.1.
- Acetate [periplasm] + Sodium [periplasm] <=> Acetate [cytosol] + Sodium [cytosol]. Na+/Acetate symport (periplasm), encoded by WP_074238013.1.
- Adenine [periplasm] + H+ [periplasm] <=> Adenine [cytosol] + H+ [cytosol]. Adenine transport via proton symport (reversible) (periplasm), encoded by WP_074242558.1.
- 2-Oxoglutarate [periplasm] + H+ [periplasm] <=> 2-Oxoglutarate [cytosol] + H+ [cytosol]. 2-oxoglutarate reversible transport via symport (periplasm), encoded by WP_074241579.1.
- ATP [cytosol] + H2O [cytosol] + D-Alanyl-D-alanine [periplasm] => ADP [cytosol] + D-Alanyl-D-alanine [cytosol] + H+ [cytosol] + Phosphate [cytosol]. D-alanyl-D-alanine (DalaDala) transport via ABC system (periplasm), no gene assigned.
- Arsenite [cytosol] + Sodium [periplasm] => Sodium [cytosol] + Arsenite [periplasm]. Arsenite transporter via sodium antiport (periplasm), no gene assigned.
- H+ [periplasm] + Arsenate [periplasm] <=> Arsenate [cytosol] + H+ [cytosol]. Arsenate reversible transport via symport (periplasm), encoded by WP_074240959.1.
- L-Aspartate [periplasm] + 3 H+ [periplasm] => L-Aspartate [cytosol] + 3 H+ [cytosol]. L-asparate transport via proton symport (3 H) (periplasm), encoded by WP_074241736.1.
- L-Aspartate [periplasm] + H+ [periplasm] => L-Aspartate [cytosol] + H+ [cytosol]. L-aspartate transport in via proton symport (periplasm), encoded by WP_074239992.1.
- H+ [periplasm] + Butanol [periplasm] <=> H+ [cytosol] + Butanol [cytosol]. Butanol transport via proton symport (periplasm), no gene assigned.
- Butyrate (n-C4:0) [periplasm] + H+ [periplasm] <=> Butyrate (n-C4:0) [cytosol] + H+ [cytosol]. Butyrate transport via proton symport, reversible (periplasm), no gene assigned.
- H+ [periplasm] + Benzyl alcohol [periplasm] => H+ [cytosol] + Benzyl alcohol [cytosol]. Benzyl alcohol transport in via proton symport (periplasm), no gene assigned.
- ATP [cytosol] + H2O [cytosol] + Cys-Gly [periplasm] => ADP [cytosol] + Cys-Gly [cytosol] + H+ [cytosol] + Phosphate [cytosol]. L-Cysteinylglycine (Cys-Gly) transport via ABC system (periplasm), no gene assigned.
- CO2 [periplasm] <=> CO2 [cytosol]. CO2 transporter via diffusion (periplasm), spontaneous (no gene).
- L-Carnitine [periplasm] + H+ [periplasm] <=> L-Carnitine [cytosol] + H+ [cytosol]. L-carnitine outward transport (H+ antiport), encoded by WP_074239224.1.
- L-Cysteine [cytosol] => L-Cysteine [periplasm]. L-cysteine export via facilitated transport, encoded by WP_074240768.1.
- H+ [periplasm] + D Arabinose [cytosol] => H+ [cytosol] + D Arabinose [periplasm]. D-arabinose transport via proton antiport (periplasm), encoded by WP_074239808.1 or WP_084185814.1.
- Ethanol [periplasm] <=> Ethanol [cytosol]. Ethanol reversible transport via diffusion (periplasm), spontaneous (no gene).
- ATP [cytosol] + CoA [cytosol] + H+ [periplasm] + Isobutyrate [periplasm] => AMP [cytosol] + H+ [cytosol] + Diphosphate [cytosol] + Isobutyryl-CoA [cytosol]. Fatty-acid--CoA ligase (isobutanoate transport via vectoral Co-A coupling), no gene assigned.
- ATP [cytosol] + Enterochelin [cytosol] + H2O [cytosol] => ADP [cytosol] + H+ [cytosol] + Phosphate [cytosol] + Enterochelin [periplasm]. Enterochelin transport2 via ABC system periplasm, encoded by WP_074242258.1.
- Formate [cytosol] => Formate [periplasm]. Formate transport via diffusion (cytoplasm to periplasm), no gene assigned.
- D-Fructuronate [periplasm] + H+ [periplasm] <=> D-Fructuronate [cytosol] + H+ [cytosol]. D-fructuronate transport via proton symport, reversible (periplasm), no gene assigned.
- L-Fucose [periplasm] + H+ [periplasm] <=> L-Fucose [cytosol] + H+ [cytosol]. L-fucose transport via proton symport (periplasm), encoded by WP_074243000.1.
- Fumarate [periplasm] + 3 H+ [periplasm] => Fumarate [cytosol] + 3 H+ [cytosol]. Fumarate transport via proton symport (3 H) (periplasm), encoded by WP_074241736.1.
- Succinate [cytosol] + Fumarate [periplasm] <=> Fumarate [cytosol] + Succinate [periplasm]. Succinate:fumarate antiporter (periplasm), encoded by WP_074241736.1.
- 3 H+ [periplasm] + Succinate [periplasm] => 3 H+ [cytosol] + Succinate [cytosol]. Succintate transport via proton symport (3 H) (periplasm), encoded by WP_074241736.1.
- Succinate [cytosol] + H+ [periplasm] => H+ [cytosol] + Succinate [periplasm]. Succinate transport out via proton antiport (periplasm), no gene assigned.
- L-Galactonate [periplasm] + H+ [periplasm] => L-Galactonate [cytosol] + H+ [cytosol]. L-galactonate transport via proton symport (periplasm), encoded by WP_074238324.1.
- D-Galactonate [periplasm] + H+ [periplasm] => D-Galactonate [cytosol] + H+ [cytosol]. D-galactonate transport via proton symport (periplasm), encoded by WP_074239175.1.
- D-Galacturonate [periplasm] + H+ [periplasm] <=> D-Galacturonate [cytosol] + H+ [cytosol]. D-galacturonate transport via proton symport, reversible (periplasm), encoded by WP_074238324.1 or WP_074239719.1 or WP_074243247.1.
- D-Gluconate [periplasm] + H+ [periplasm] <=> D-Gluconate [cytosol] + H+ [cytosol]. D-gluconate transport via proton symport, reversible (periplasm), encoded by WP_074239914.1 or WP_074240650.1.
- D-Glucose [periplasm] + H+ [periplasm] => D-Glucose [cytosol] + H+ [cytosol]. D-glucose transport in via proton symport (periplasm), encoded by WP_074243054.1.
- D-Glucuronate [periplasm] + H+ [periplasm] <=> D-Glucuronate [cytosol] + H+ [cytosol]. D-glucuronate transport via proton symport, reversible (periplasm), encoded by WP_074238324.1 or WP_074239719.1 or WP_074243247.1.
- L-Glutamate [periplasm] + H+ [periplasm] <=> L-Glutamate [cytosol] + H+ [cytosol]. L-glutamate transport via proton symport, reversible (periplasm), encoded by WP_074239992.1.
- Phosphate [cytosol] + Glycerol 3-phosphate [periplasm] => Glycerol 3-phosphate [cytosol] + Phosphate [periplasm]. Glycerol-3-phosphate : phosphate antiporter (periplasm), encoded by WP_084185904.1.
- Glycolate [periplasm] + H+ [periplasm] <=> Glycolate [cytosol] + H+ [cytosol]. Glycolate transport via proton symport, reversible (periplasm), no gene assigned.
- Glycolate [periplasm] + Sodium [periplasm] => Glycolate [cytosol] + Sodium [cytosol]. Glycolate transport via sodium symport (periplasm), encoded by WP_074238013.1.
- Glycerol [cytosol] <=> Glycerol [periplasm]. Glycerol transport via channel (periplasm), spontaneous (no gene).
- ATP [cytosol] + Reduced glutathione [cytosol] + H2O [cytosol] => ADP [cytosol] + H+ [cytosol] + Phosphate [cytosol] + Reduced glutathione [periplasm]. Glutathione export via ABC system (cytoplasm to periplasm), encoded by WP_074242258.1.
- Guanine [periplasm] + H+ [periplasm] => Guanine [cytosol] + H+ [cytosol]. Guanine transport in via proton symport (periplasm), encoded by WP_074242558.1.
- H2O [periplasm] <=> H2O [cytosol]. H2O transport via diffusion (periplasm), encoded by WP_074241103.1 (can also be spontaneous).
- H2 [periplasm] <=> H2 [cytosol]. Hydrogen transport diffusion (periplasm), spontaneous (no gene).
- 3-hydroxycinnamic acid [periplasm] + H+ [periplasm] <=> 3-hydroxycinnamic acid [cytosol] + H+ [cytosol]. 3-hydroxycinnamic acid transport via proton symport, reversible (periplasm), encoded by WP_074238132.1 or WP_084185662.1.
- H+ [periplasm] + Hypoxanthine [periplasm] => H+ [cytosol] + Hypoxanthine [cytosol]. Hypoxanthine transport in via proton symport (periplasm), encoded by WP_074242558.1.
- H+ [periplasm] + L-Idonate [periplasm] <=> H+ [cytosol] + L-Idonate [cytosol]. L-idonate transport via proton symport, reversible (periplasm) (EC 3.6.3), encoded by WP_074240650.1.
- H+ [periplasm] + L-Isoleucine [periplasm] <=> H+ [cytosol] + L-Isoleucine [cytosol]. L-isoleucine reversible transport via proton symport (periplasm), no gene assigned.
- Myo-Inositol [periplasm] + Sodium [periplasm] => Myo-Inositol [cytosol] + Sodium [cytosol]. Na+/myo-inositol symporter (periplasm), encoded by WP_074242453.1.
- ATP [cytosol] + H2O [cytosol] + KDO(2)-lipid IV(A) [cytosol] => ADP [cytosol] + H+ [cytosol] + Phosphate [cytosol] + KDO(2)-lipid IV(A) [periplasm]. KDO(2)-lipid IV A transport via ABC system (periplasm), encoded by WP_074238492.1 or WP_074241190.1.
- L-Lysine [cytosol] + H+ [periplasm] => H+ [cytosol] + L-Lysine [periplasm]. L-lysine transport out via proton antiport (cytoplasm to periplasm), encoded by WP_074237405.1.
- H+ [periplasm] + L-Lyxose [periplasm] => H+ [cytosol] + L-Lyxose [cytosol]. L-Lyxose transport via proton symport (periplasm), encoded by WP_074242474.1.
- 3 H+ [periplasm] + L-Malate [periplasm] => 3 H+ [cytosol] + L-Malate [cytosol]. Malate transport via proton symport (3 H) (periplasm), encoded by WP_074241736.1.
- Methanol [periplasm] <=> Methanol [cytosol]. Methanol reversible transport via diffusion (periplasm), spontaneous (no gene).
- ATP [cytosol] + H2O [cytosol] + L-Methionine [periplasm] => ADP [cytosol] + H+ [cytosol] + L-Methionine [cytosol] + Phosphate [cytosol]. L-methionine transport via ABC system (periplasm), encoded by (WP_074239047.1 and WP_074239048.1) or (WP_074239046.1 and WP_074239047.1 and WP_074239048.1).
- H+ [periplasm] + Nitrate [periplasm] => H+ [cytosol] + Nitrate [cytosol]. Nitrate transport in via proton symport (periplasm), encoded by WP_074242062.1.
- ATP [cytosol] + H2O [cytosol] + 1,2-didodecanoyl-sn-glycerol 3-phosphate [cytosol] => ADP [cytosol] + H+ [cytosol] + Phosphate [cytosol] + 1,2-didodecanoyl-sn-glycerol 3-phosphate [periplasm]. Phosphatidate transport via ABC system (n-C12:0, periplasm), encoded by WP_074238492.1 or WP_074241190.1.
- ATP [cytosol] + H2O [cytosol] + 1,2-ditetradecanoyl-sn-glycerol 3-phosphate [cytosol] => ADP [cytosol] + H+ [cytosol] + Phosphate [cytosol] + 1,2-ditetradecanoyl-sn-glycerol 3-phosphate [periplasm]. Phosphatidate transport via ABC system (n-C14:0, periplasm), encoded by WP_074238492.1 or WP_074241190.1.
- ATP [cytosol] + H2O [cytosol] + 1,2-ditetradec-7-enoyl-sn-glycerol 3-phosphate [cytosol] => ADP [cytosol] + H+ [cytosol] + Phosphate [cytosol] + 1,2-ditetradec-7-enoyl-sn-glycerol 3-phosphate [periplasm]. Phosphatidate transport via ABC system (n-C14:1, periplasm), encoded by WP_074238492.1 or WP_074241190.1.
- ATP [cytosol] + H2O [cytosol] + 1,2-dihexadecanoyl-sn-glycerol 3-phosphate [cytosol] => ADP [cytosol] + H+ [cytosol] + Phosphate [cytosol] + 1,2-dihexadecanoyl-sn-glycerol 3-phosphate [periplasm]. Phosphatidate transport via ABC system (n-C16:0, periplasm), encoded by WP_074238492.1 or WP_074241190.1.
- ATP [cytosol] + H2O [cytosol] + 1,2-dihexadec-9-enoyl-sn-glycerol 3-phosphate [cytosol] => ADP [cytosol] + H+ [cytosol] + Phosphate [cytosol] + 1,2-dihexadec-9-enoyl-sn-glycerol 3-phosphate [periplasm]. Phosphatidate transport via ABC system (n-C16:1, periplasm), encoded by WP_074238492.1 or WP_074241190.1.
- ATP [cytosol] + H2O [cytosol] + 1,2-dioctadecanoyl-sn-glycerol 3-phosphate [cytosol] => ADP [cytosol] + H+ [cytosol] + Phosphate [cytosol] + 1,2-dioctadecanoyl-sn-glycerol 3-phosphate [periplasm]. Phosphatidate transport via ABC system (n-C18:0, periplasm), encoded by WP_074238492.1 or WP_074241190.1.
- ATP [cytosol] + H2O [cytosol] + 1,2-dioctadec-11-enoyl-sn-glycerol 3-phosphate [cytosol] => ADP [cytosol] + H+ [cytosol] + Phosphate [cytosol] + 1,2-dioctadec-11-enoyl-sn-glycerol 3-phosphate [periplasm]. Phosphatidate transport via ABC system (n-C18:1, periplasm), encoded by WP_074238492.1 or WP_074241190.1.
- Sodium [periplasm] + Phenylacetic acid [periplasm] <=> Sodium [cytosol] + Phenylacetic acid [cytosol]. Phenylacetic acid transport via sodium symport MSF, encoded by WP_074238013.1.
- ATP [cytosol] + H2O [cytosol] + Phosphatidylethanolamine (didodecanoyl, n-C12:0) [cytosol] => ADP [cytosol] + H+ [cytosol] + Phosphate [cytosol] + Phosphatidylethanolamine (didodecanoyl, n-C12:0) [periplasm]. Phosphatidylethanolamine transport via ABC system (n-C12:0, periplasm), encoded by WP_074238492.1 or WP_074241190.1.
- ATP [cytosol] + H2O [cytosol] + Phosphatidylethanolamine (ditetradecanoyl, n-C14:0) [cytosol] => ADP [cytosol] + H+ [cytosol] + Phosphate [cytosol] + Phosphatidylethanolamine (ditetradecanoyl, n-C14:0) [periplasm]. Phosphatidylethanolamine transport via ABC system (n-C14:0, periplasm), encoded by WP_074238492.1 or WP_074241190.1.
- ATP [cytosol] + H2O [cytosol] + Phosphatidylethanolamine (ditetradec-7-enoyl, n-C14:1) [cytosol] => ADP [cytosol] + H+ [cytosol] + Phosphate [cytosol] + Phosphatidylethanolamine (ditetradec-7-enoyl, n-C14:1) [periplasm]. Phosphatidylethanolamine transport via ABC system (n-C14:1, periplasm), encoded by WP_074238492.1 or WP_074241190.1.
- ATP [cytosol] + H2O [cytosol] + Phosphatidylethanolamine (dihexadecanoyl, n-C16:0) [cytosol] => ADP [cytosol] + H+ [cytosol] + Phosphate [cytosol] + Phosphatidylethanolamine (dihexadecanoyl, n-C16:0) [periplasm]. Phosphatidylethanolamine transport via ABC system (n-C16:0, periplasm), encoded by WP_074238492.1 or WP_074241190.1.
- ATP [cytosol] + H2O [cytosol] + Phosphatidylethanolamine (dihexadec-9enoyl, n-C16:1) [cytosol] => ADP [cytosol] + H+ [cytosol] + Phosphate [cytosol] + Phosphatidylethanolamine (dihexadec-9enoyl, n-C16:1) [periplasm]. Phosphatidylethanolamine transport via ABC system (n-C16:1, periplasm), encoded by WP_074238492.1 or WP_074241190.1.
- ATP [cytosol] + H2O [cytosol] + Phosphatidylethanolamine (dioctadecanoyl, n-C18:0) [cytosol] => ADP [cytosol] + H+ [cytosol] + Phosphate [cytosol] + Phosphatidylethanolamine (dioctadecanoyl, n-C18:0) [periplasm]. Phosphatidylethanolamine transport via ABC system (n-C18:0, periplasm), encoded by WP_074238492.1 or WP_074241190.1.
- ATP [cytosol] + H2O [cytosol] + Phosphatidylethanolamine (dioctadec-11-enoyl, n-C18:1) [cytosol] => ADP [cytosol] + H+ [cytosol] + Phosphate [cytosol] + Phosphatidylethanolamine (dioctadec-11-enoyl, n-C18:1) [periplasm]. Phosphatidylethanolamine transport via ABC system (n-C18:1, periplasm), encoded by WP_074238492.1 or WP_074241190.1.
- ATP [cytosol] + H2O [cytosol] + Phosphatidylglycerol (didodecanoyl, n-C12:0) [cytosol] => ADP [cytosol] + H+ [cytosol] + Phosphate [cytosol] + Phosphatidylglycerol (didodecanoyl, n-C12:0) [periplasm]. Phosphatidylglycerol transport via ABC system (n-C12:0, periplasm), encoded by WP_074238492.1 or WP_074241190.1.
- ATP [cytosol] + H2O [cytosol] + Phosphatidylglycerol (ditetradecanoyl, n-C14:0) [cytosol] => ADP [cytosol] + H+ [cytosol] + Phosphate [cytosol] + Phosphatidylglycerol (ditetradecanoyl, n-C14:0) [periplasm]. Phosphatidylglycerol transport via ABC system (n-C14:0, periplasm), encoded by WP_074238492.1 or WP_074241190.1.
- ATP [cytosol] + H2O [cytosol] + Phosphatidylglycerol (ditetradec-7-enoyl, n-C14:1) [cytosol] => ADP [cytosol] + H+ [cytosol] + Phosphate [cytosol] + Phosphatidylglycerol (ditetradec-7-enoyl, n-C14:1) [periplasm]. Phosphatidylglycerol transport via ABC system (n-C14:1, periplasm), encoded by WP_074238492.1 or WP_074241190.1.
- ATP [cytosol] + H2O [cytosol] + Phosphatidylglycerol (dihexadecanoyl, n-C16:0) [cytosol] => ADP [cytosol] + H+ [cytosol] + Phosphate [cytosol] + Phosphatidylglycerol (dihexadecanoyl, n-C16:0) [periplasm]. Phosphatidylglycerol transport via ABC system (n-C16:0, periplasm), encoded by WP_074238492.1 or WP_074241190.1.
- ATP [cytosol] + H2O [cytosol] + Phosphatidylglycerophosphate (dihexadec-9-enoyl, n-C16:1) [cytosol] => ADP [cytosol] + H+ [cytosol] + Phosphate [cytosol] + Phosphatidylglycerophosphate (dihexadec-9-enoyl, n-C16:1) [periplasm]. Phosphatidylglycerophosphate transport via ABC system (n-C16:1, periplasm), encoded by WP_074238492.1 or WP_074241190.1.
- ATP [cytosol] + H2O [cytosol] + Phosphatidylglycerophosphate (dioctadec-11-enoyl, n-C18:1) [cytosol] => ADP [cytosol] + H+ [cytosol] + Phosphate [cytosol] + Phosphatidylglycerophosphate (dioctadec-11-enoyl, n-C18:1) [periplasm]. Phosphatidylglycerophosphate transport via ABC system (n-C18:1, periplasm), encoded by WP_074238492.1 or WP_074241190.1.
- H2O [cytosol] + Diphosphate [cytosol] => 2 Phosphate [cytosol] + H+ [periplasm]. Inorganic diphosphatase (one proton translocation) (periplasm) (EC 3.6.1.1), encoded by WP_074239410.1.
- H+ [periplasm] + Propionate (n-C3:0) [periplasm] => H+ [cytosol] + Propionate (n-C3:0) [cytosol]. H+/Propionate symporter (periplasm), no gene assigned.
- H+ [periplasm] + L-Proline [periplasm] <=> H+ [cytosol] + L-Proline [cytosol]. L-proline reversible transport via proton symport (periplasm), encoded by WP_074239224.1.
- H+ [periplasm] + Pyruvate [periplasm] <=> H+ [cytosol] + Pyruvate [cytosol]. Pyruvate reversible transport via proton symport (periplasm), no gene assigned.
- ATP [cytosol] + H2O [cytosol] + Salmochelin-S4 [cytosol] => ADP [cytosol] + H+ [cytosol] + Phosphate [cytosol] + Salmochelin-S4 [periplasm]. Salmochelin S4 transport via ABC system periplasm, encoded by WP_074242258.1.
- H+ [periplasm] + Shikimate [periplasm] => H+ [cytosol] + Shikimate [cytosol]. Shikimate transport in via proton symport (periplasm), encoded by WP_074239224.1.
- ATP [cytosol] + H2O [cytosol] + Sulfoacetate [periplasm] => ADP [cytosol] + H+ [cytosol] + Phosphate [cytosol] + Sulfoacetate [cytosol]. Sulfoacetate transport via ABC system (periplasm), no gene assigned.
- D-tartrate [periplasm] <=> D-tartrate [cytosol]. D Tartrate facilitated transport periplasm, no gene assigned.
- 3 H+ [periplasm] + D-tartrate [periplasm] => 3 H+ [cytosol] + D-tartrate [cytosol]. D-tartrate transport via proton symport (3 H) (periplasm), encoded by WP_074241736.1.
- Toluene [periplasm] <=> Toluene [cytosol]. Toluene transport via diffusion, no gene assigned.
- H+ [periplasm] + 4-Hydroxybenzoate [periplasm] <=> 4-Hydroxybenzoate [cytosol] + H+ [cytosol]. UHBZ1t LPAREN pp RPAREN, no gene assigned.
- H+ [periplasm] + L-Valine [periplasm] <=> H+ [cytosol] + L-Valine [cytosol]. L-valine reversible transport via proton symport (periplasm), no gene assigned.
- H+ [periplasm] + D-Xylose [periplasm] => H+ [cytosol] + D-Xylose [cytosol]. D-xylose transport in via proton symport (periplasm), encoded by WP_074243054.1 or WP_084185426.1.
- L-Arabinose [periplasm] + H+ [periplasm] <=> L-Arabinose [cytosol] + H+ [cytosol]. L-arabinose transport via proton symport (periplasm), no gene assigned.
- L-Arabinose [cytosol] + H+ [periplasm] => H+ [cytosol] + L-Arabinose [periplasm]. L-arabinose transport via proton antiport (periplasm), encoded by WP_084185814.1.
- D-Carnitine [periplasm] + H+ [periplasm] <=> D-Carnitine [cytosol] + H+ [cytosol]. D-carnitine outward transport (H+ antiport), encoded by WP_074239224.1.
- D-Carnitine [cytosol] + L-Carnitine [periplasm] => L-Carnitine [cytosol] + D-Carnitine [periplasm]. L-carnitine/D-carnitine antiporter (periplasm), no gene assigned.
- H+ [cytosol] + Indole [cytosol] => H+ [periplasm] + Indole [periplasm]. Indole transport via proton symport, irreversible (periplasm), encoded by WP_074242523.1 or WP_084185443.1 or WP_084185831.1 or (WP_074242496.1 and WP_084185443.1) or (WP_074242496.1 and WP_084185831.1) or (WP_074242496.1 and WP_084185443.1 and WP_084185832.1).
- H+ [periplasm] + Indole [periplasm] <=> H+ [cytosol] + Indole [cytosol]. Indole transport via proton symport, reversible (periplasm), no gene assigned.
- Lactose [cytosol] + H+ [periplasm] => H+ [cytosol] + Lactose [periplasm]. Lactose transport via proton aniport (periplasm), encoded by WP_084185814.1.
- H+ [periplasm] + Lactose [periplasm] <=> H+ [cytosol] + Lactose [cytosol]. Lactose transport via proton symport (periplasm), no gene assigned.
- H+ [periplasm] + Melibiose [periplasm] => H+ [cytosol] + Melibiose [cytosol]. Melibiose transport in via symport (periplasm), no gene assigned.
- Melibiose [cytosol] + H+ [periplasm] => H+ [cytosol] + Melibiose [periplasm]. Melibiose transport in via antiport (periplasm), encoded by WP_084185814.1.
- Potassium [cytosol] + Ammonium [periplasm] => Ammonium [cytosol] + Potassium [periplasm]. Ammonium transport out via K+ antiport (periplasm), encoded by WP_074241806.1.
- Nickel [cytosol] + H+ [periplasm] + Potassium [periplasm] => H+ [cytosol] + Potassium [cytosol] + Nickel [periplasm]. Nickel transport out via antiport (periplasm), no gene assigned.
- L-Threonine [cytosol] + H+ [periplasm] => H+ [cytosol] + L-Threonine [periplasm]. L-threonine efflux transport via proton antiport (periplasm), encoded by WP_074238061.1.
- Sodium [periplasm] + L-Threonine [periplasm] => Sodium [cytosol] + L-Threonine [cytosol]. L-threonine  via sodium symport (periplasm), no gene assigned.

Subsystem: Transport, Inner Membrane